Organism: Photobacterium gaetbulicola Gung47. Proteins placed by automatic annotation (unreviewed entries).

Member: N-acetylmuramic acid 6-phosphate etherase (EC 4.2.1.126). Genes: murQ (H744_1c0009, A0A0C5WFS7)
  N-acetyl-D-muramate 6-phosphate + H2O = N-acetyl-D-glucosamine 6-phosphate + (R)-lactate [RHEA:26410]

Pathway: N-acetylmuramate degradation (amino-sugar metabolism) in Photobacterium gaetbulicola Gung47.
